furosemide pharmacodynamics pathway
Canis lupus familiaris, Rat Genome Database Pathway Ontology annotations

The pathway of furosemide-target interaction and of the biochemical or physiological responses to drug. The drug blocks the luminal sodium-potassium-chloride symporter in the thick ascending limb of the loop of Henle. Furosemide is used in the treatment of hypertension and edema.  Genetic variations can cause differences in the response of the organism to the drug.

Identifier: PW:0002016
Parent terms: is a furosemide drug pathway
Evidence codes: ISO sequence orthology

Genes annotated directly: ISO from SMPDB (32):
- SLC1A1 (solute carrier family 1 member 1)
- SCNN1B (sodium channel epithelial 1 subunit beta)
- AQP2 (aquaporin 2)
- SCNN1A (sodium channel epithelial 1 subunit alpha)
- SLC14A2 (solute carrier family 14 member 2)
- ATP1A4 (ATPase Na+/K+ transporting subunit alpha 4)
- SLC22A6 (solute carrier family 22 member 6)
- SCNN1D (sodium channel epithelial 1 subunit delta)
- ATP1B3 (ATPase Na+/K+ transporting subunit beta 3)
- SLC7A5 (solute carrier family 7 member 5)
- SLC22A2 (solute carrier family 22 member 2)
- SLC3A1 (solute carrier family 3 member 1)
- SLC3A2 (solute carrier family 3 member 2)
- ATP1B2 (ATPase Na+/K+ transporting subunit beta 2)
- SLC12A1 (solute carrier family 12 member 1)
- SLC12A3 (solute carrier family 12 member 3)
- AQP3 (aquaporin 3)
- ATP1A1 (ATPase Na+/K+ transporting subunit alpha 1)
- SLC38A4 (solute carrier family 38 member 4)
- SLC7A9 (solute carrier family 7 member 9)
- SCNN1G (sodium channel epithelial 1 subunit gamma)
- SLC12A6 (solute carrier family 12 member 6)
- AQP1 (aquaporin 1)
- NR3C2 (nuclear receptor subfamily 3 group C member 2)
- SLC7A7 (solute carrier family 7 member 7)
- ATP1B1 (ATPase Na+/K+ transporting subunit beta 1)
- SLC7A8 (solute carrier family 7 member 8)
- SLC6A20 (solute carrier family 6 member 20)
- ATP1B4 (ATPase Na+/K+ transporting family member beta 4)
- SLC7A6 (solute carrier family 7 member 6)
- ATP1A3 (ATPase Na+/K+ transporting subunit alpha 3)
- FXYD2 (FXYD domain containing ion transport regulator 2)
